# Inositol phosphate metabolism - Acetohalobium arabaticum
KEGG pathway aar00562
Organism: Acetohalobium arabaticum (Prokaryotes > Bacteria > Clostridia > Acetohalobium)
Genes are placed on KEGG's reference pathway by orthology. The organism may not use every step.
Class: Metabolism > Carbohydrate metabolism

Reactions
  1D-myo-Inositol 3-phosphate => myo-Inositol. 1D-myo-Inositol 3-phosphate + H2O <=> myo-Inositol + Orthophosphate (R01187, EC 3.1.3.25). Catalysed by myo-inositol-1(or 4)-monophosphatase: Acear_1399.
  Inositol 1-phosphate => myo-Inositol. Inositol 1-phosphate + H2O <=> myo-Inositol + Orthophosphate (R01185, EC 3.1.3.25). Catalysed by myo-inositol-1(or 4)-monophosphatase: Acear_1399.
  5-Deoxy-D-glucuronate <=> 2-Deoxy-5-keto-D-gluconic acid (R08503, EC 5.3.1.30). Catalysed by 5-deoxy-glucuronate isomerase: Acear_0947.
  Glycerone phosphate => D-Glyceraldehyde 3-phosphate. D-Glyceraldehyde 3-phosphate <=> Glycerone phosphate (R01015, EC 5.3.1.1). Catalysed by triosephosphate isomerase (TIM): Acear_0324.
  myo-Inositol 4-phosphate => myo-Inositol. myo-Inositol 4-phosphate + H2O <=> myo-Inositol + Orthophosphate (R01186, EC 3.1.3.25). Catalysed by myo-inositol-1(or 4)-monophosphatase: Acear_1399.
